Organism: Alicyclobacillus vulcanalis. Proteins placed by automatic annotation (unreviewed entries).

Sub-pathway: D-ribose 5-phosphate from D-ribulose 5-phosphate (non-oxidative stage)
Step 1 of 1: ribose-5-phosphate isomerase (EC 5.3.1.6). Genes: rpiA (SAMN05421799_102173, A0A1N7KTV1)
  aldehydo-D-ribose 5-phosphate = D-ribulose 5-phosphate [RHEA:14657]

Sub-pathway: D-glyceraldehyde 3-phosphate and beta-D-fructose 6-phosphate from D-ribose 5-phosphate and D-xylulose 5-phosphate (non-oxidative stage)
Step 2 of 3: transaldolase (EC 2.2.1.2). Genes: tal (SAMN05421799_103129, A0A1N7LGG6)
  D-sedoheptulose 7-phosphate + D-glyceraldehyde 3-phosphate = D-erythrose 4-phosphate + beta-D-fructose 6-phosphate [RHEA:17053]

Sub-pathway: D-ribulose 5-phosphate from D-glucose 6-phosphate (oxidative stage)
Step 1 of 3: glucose-6-phosphate dehydrogenase (NADP(+)) (EC 1.1.1.49); glucose-6-phosphate dehydrogenase [NAD(P)(+)] (EC 1.1.1.363). Genes: zwf (SAMN05421799_101112, A0A1N7JPE6)
  D-glucose 6-phosphate + NADP(+) = 6-phospho-D-glucono-1,5-lactone + NADPH + H(+) [RHEA:15841]
Step 3 of 3: phosphogluconate dehydrogenase (NADP(+)-dependent, decarboxylating) (EC 1.1.1.44). Genes: SAMN05421799_1048 (A0A1N7LV95)
  6-phospho-D-gluconate + NADP(+) = D-ribulose 5-phosphate + CO2 + NADPH [RHEA:10116]

Pathway: pentose phosphate pathway (carbohydrate degradation) in Alicyclobacillus vulcanalis.
